One subsystem of AGORA2 Edwardsiella tarda 080813, a genome-scale metabolic model of Edwardsiella tarda 080813, version 2.01: 33 reactions and 19 genes.

1. glucosamine-1-phosphate N-acetyltransferase, EC 2.3.1.157
   Acetyl-CoA + D-Glucosamine 1-phosphate => N-Acetyl-D-glucosamine 1-phosphate + Coenzyme A + proton  (cytosol)
   Genes: 667120.5.3842_5_4.peg
   MetaNetX MNXR2417

2. glutamine synthetase (uaaAgld), EC 6.3.1.2
   ATP + Ammonium + Undecaprenyl-diphospho-N-acetylmuramoyl-(N-acetylglucosamine)-L-alanyl-D-glutamyl-L-lysyl-D-alanyl-D-alanine => ADP + proton + hydrogenphosphate + Undecaprenyl-diphospho-N-acetylmuramoyl-(N-acetylglucosamine)-L-alanyl-D-glutaminyl-L-lysyl-D-alanyl-D-alanine  (cytosol)
   Genes: glnA
   MetaNetX MNXR83019

3. Hexadecanoyl(palmitoyl)-glycerol-3-phosphate O-acyltransferase
   Glycerol 3-phosphate + fa6coa,Iso-C16:0 CoA Isohexadecanoyl-CoA <=> 1-hexadecanoyl-sn-glycerol 3-phosphate + Coenzyme A  (cytosol)
   Genes: plsB or (plsY and plsX)
   MetaNetX MNXR80496

4. phosphoglucosamine mutase, EC 5.4.2.10
   D-Glucosamine 1-phosphate <=> D-Glucosamine 6-phosphate  (cytosol)
   Genes: 667120.5.201_3.peg
   MetaNetX MNXR4183

5. Stearoyl-glycerol-3-phosphate O-acyltransferase
   Glycerol 3-phosphate + Stearoyl-CoA (n-C18:0CoA) => 1-octadecanoyl-sn-glycerol 3-phosphate + Coenzyme A  (cytosol)
   Genes: plsB or (plsY and plsX)
   MetaNetX MNXR92341

6. Tetradecanoyl-CoA(myristoyl)-glycerol-3-phosphate O-acyltransferase
   Glycerol 3-phosphate + Tetradecanoyl-CoA (n-C14:0CoA) <=> 1-tetradecanoyl-sn-glycerol 3-phosphate + Coenzyme A  (cytosol)
   Genes: plsB or (plsX and plsY)
   MetaNetX MNXR28660

7. dTDP-4-amino-4,6-dideoxy-D-glucose acetyltransferase, EC 2.3.1.210
   Acetyl-CoA + dTDP-4-amino-4,6-dideoxy-D-galactose => Coenzyme A + dTDP-4-acetamido-4,6-dideoxy-D-galactose + proton  (cytosol)
   Genes: rffC
   MetaNetX MNXR94268

8. DTDP-4-Dehydrorhamnose 3, 5-Epimerase, EC 5.1.3.13
   dTDP-4-dehydro-6-deoxy-alpha-D-glucose(2-) => dTDP-4-dehydro-6-deoxy-L-mannose(2-)  (cytosol)
   MetaNetX MNXR74752

9. myristoyl-lipoteichoic acid synthesis (n=24), linked, N-acetylglucosamine substituted, EC 2.7.8.-
   Myristoyllipoteichoic acid (n=24), linked, unsubstituted + 24 UDP-N-acetyl-alpha-D-glucosamine(2-) <=> 24 proton + Myristoyllipoteichoic acid (n=24), linked, N-acetyl-D-glucosamine + 24 UDP  (cytosol)
   Genes: wecA
   MetaNetX MNXR67455

10. palmitoyl-lipoteichoic acid synthesis (n=24), linked, N-acetylglucosamine substituted, EC 2.7.8.-
   Palmitoyllipoteichoic acid (n=24), linked, unsubstituted + 24 UDP-N-acetyl-alpha-D-glucosamine(2-) <=> 24 proton + Palmitoyllipoteichoic acid (n=24), linked, N-acetyl-D-glucosamine + 24 UDP  (cytosol)
   Genes: wecA
   MetaNetX MNXR67454

11. stearoyl-lipoteichoic acid synthesis (n=24), linked, N-acetylglucosamine substituted, EC 2.7.8.-
   Stearoyllipoteichoic acid (n=24), linked, unsubstituted + 24 UDP-N-acetyl-alpha-D-glucosamine(2-) <=> 24 proton + Stearoyllipoteichoic acid (n=24), linked, N-acetyl-D-glucosamine + 24 UDP  (cytosol)
   Genes: wecA
   MetaNetX MNXR67456

12. anteisopentadecanoyl-lipoteichoic acid synthesis (n=24), linked, N-acetylglucosamine substituted, EC 2.7.8.-
   Anteisopentadecanoyllipoteichoic acid (n=24), linked, unsubstituted + 24 UDP-N-acetyl-alpha-D-glucosamine(2-) <=> Anteisopentadecanoyllipoteichoic acid (n=24), linked, N-acetyl-D-glucosamine + 24 proton + 24 UDP  (cytosol)
   Genes: wecA
   MetaNetX MNXR67461

13. anteisoheptadecanoyl-lipoteichoic acid synthesis (n=24), linked, N-acetylglucosamine substituted, EC 2.7.8.-
   Anteisoheptadecanoyllipoteichoic acid (n=24), linked, unsubstituted + 24 UDP-N-acetyl-alpha-D-glucosamine(2-) <=> Anteisoheptadecanoyllipoteichoic acid (n=24), linked, N-acetyl-D-glucosamine + 24 proton + 24 UDP  (cytosol)
   Genes: wecA
   MetaNetX MNXR67458

14. isotetradecanoyl-lipoteichoic acid synthesis (n=24), linked, N-acetylglucosamine substituted, EC 2.7.8.-
   Isotetradecanoyllipoteichoic acid (n=24), linked, unsubstituted + 24 UDP-N-acetyl-alpha-D-glucosamine(2-) <=> 24 proton + Isotetradecanoyllipoteichoic acid (n=24), linked, N-acetyl-D-glucosamine + 24 UDP  (cytosol)
   Genes: wecA
   MetaNetX MNXR67459

15. isopentadecanoyl-lipoteichoic acid synthesis (n=24), linked, N-acetylglucosamine substituted, EC 2.7.8.-
   Isopentadecanoyllipoteichoic acid (n=24), linked, unsubstituted + 24 UDP-N-acetyl-alpha-D-glucosamine(2-) <=> 24 proton + Isopentadecanoyllipoteichoic acid (n=24), linked, N-acetyl-D-glucosamine + 24 UDP  (cytosol)
   Genes: wecA
   MetaNetX MNXR67460

16. isohexadecanoyl-lipoteichoic acid synthesis (n=24), linked, N-acetylglucosamine substituted, EC 2.7.8.-
   Isohexadecanoyllipoteichoic acid (n=24), linked, unsubstituted + 24 UDP-N-acetyl-alpha-D-glucosamine(2-) <=> 24 proton + Isohexadecanoyllipoteichoic acid (n=24), linked, N-acetyl-D-glucosamine + 24 UDP  (cytosol)
   Genes: wecA
   MetaNetX MNXR67462

17. isoheptadecanoyl-lipoteichoic acid synthesis (n=24), linked, N-acetylglucosamine substituted, EC 2.7.8.-
   Isoheptadecanoyllipoteichoic acid (n=24), linked, unsubstituted + 24 UDP-N-acetyl-alpha-D-glucosamine(2-) <=> 24 proton + Isoheptadecanoyllipoteichoic acid (n=24), linked, N-acetyl-D-glucosamine + 24 UDP  (cytosol)
   Genes: wecA
   MetaNetX MNXR67457

18. UDP-N-acetylenolpyruvoylglucosamine reductase, EC 1.1.1.158
   proton + Nicotinamide adenine dinucleotide phosphate - reduced + UDP-N-acetyl-3-O-(1-carboxyvinyl)-D-glucosamine => Nicotinamide adenine dinucleotide phosphate + UDP-N-acetylmuramate  (cytosol)
   Genes: murB
   MetaNetX MNXR55988

19. UDP-N-acetylmuramoyl-L-alanine synthetase, EC 6.3.2.8
   L-alanine + ATP + UDP-N-acetylmuramate => ADP + proton + hydrogenphosphate + UDP-N-acetylmuramoyl-L-alanine  (cytosol)
   Genes: murC
   MetaNetX MNXR55986

20. UDP-N-acetylmuramoyl-L-alanyl-D-glutamate synthetase, EC 6.3.2.9
   ATP + D-Glutamate + UDP-N-acetylmuramoyl-L-alanine => ADP + proton + hydrogenphosphate + UDP-N-acetylmuramoyl-L-alanyl-D-glutamate  (cytosol)
   Genes: murD
   MetaNetX MNXR5205

21. UDP-N-acetylmuramoyl-L-alanyl-D-glutamyl-meso-2,6-diaminopimelate synthetase, EC 6.3.2.13
   meso-2,6-Diaminoheptanedioate + ATP + UDP-N-acetylmuramoyl-L-alanyl-D-glutamate => ADP + proton + hydrogenphosphate + UDP-N-acetylmuramoyl-L-alanyl-D-gamma-glutamyl-meso-2,6-diaminopimelate  (cytosol)
   Genes: murE
   MetaNetX MNXR5186

22. UDP-N-acetylmuramoyl-L-alanyl-D-glutamyl-meso-2,6-diaminopimeloyl-D-alanyl-D-alanine synthetase, EC 6.3.2.15
   D-Alanyl-D-alanine + ATP + UDP-N-acetylmuramoyl-L-alanyl-D-gamma-glutamyl-meso-2,6-diaminopimelate => ADP + proton + hydrogenphosphate + UDP-N-acetylmuramoyl-L-alanyl-D-glutamyl-meso-2,6-diaminopimeloyl-D-alanyl-D-alanine  (cytosol)
   MetaNetX MNXR5251

23. phospho-N-acetylmuramoyl-pentapeptide-transferase (meso-2,6-diaminopimelate), EC 2.7.8.13
   Undecaprenyl phosphate + UDP-N-acetylmuramoyl-L-alanyl-D-glutamyl-meso-2,6-diaminopimeloyl-D-alanyl-D-alanine => Undecaprenyl-diphospho-N-acetylmuramoyl-L-alanyl-D-glutamyl-meso-2,6-diaminopimeloyl-D-alanyl-D-alanine + UMP  (cytosol)
   Genes: mraY
   MetaNetX MNXR4101

24. UDP-N-acetylglucosamine-N-acetylmuramyl-(pentapeptide)pyrophosphoryl-undecaprenol N-acetylglucosamine transferase, EC 2.4.1.227
   UDP-N-acetyl-alpha-D-glucosamine(2-) + Undecaprenyl-diphospho-N-acetylmuramoyl-L-alanyl-D-glutamyl-meso-2,6-diaminopimeloyl-D-alanyl-D-alanine => proton + Undecaprenyl-diphospho-N-acetylmuramoyl-(N-acetylglucosamine)-L-ala-D-glu-meso-2,6-diaminopimeloyl-D-ala-D-ala + UDP  (cytosol)
   Genes: murG
   MetaNetX MNXR55985

25. glutamine synthetase (uaagmda), EC 6.3.1.2
   ATP + Ammonium + Undecaprenyl-diphospho-N-acetylmuramoyl-(N-acetylglucosamine)-L-ala-D-glu-meso-2,6-diaminopimeloyl-D-ala-D-ala => ADP + proton + hydrogenphosphate + Undecaprenyl-diphospho-N-acetylmuramoyl-(N-acetylglucosamine)-L-alanyl-D-glutaminyl-meso-2,6-diaminopimeloyl-D-alanyl-D-alanine  (cytosol)
   Genes: glnA
   MetaNetX MNXR83021

26. Peptidoglycan subunit synthesis
   Peptidoglycan polymer (n-1 subunits) + proton + Undecaprenyl-diphospho-N-acetylmuramoyl-(N-acetylglucosamine)-L-ala-D-glu-meso-2,6-diaminopimeloyl-D-ala-D-ala => Peptidoglycan polymer (n subunits) + Carbon dioxide + Undecaprenyl diphosphate  (cytosol)
   Genes: mrcB or mrcA
   MetaNetX MNXR67415

27. undecaprenyl-diphosphatase, EC 3.6.1.27
   Water + Undecaprenyl diphosphate => proton + hydrogenphosphate + Undecaprenyl phosphate  (cytosol)
   Genes: bacA
   MetaNetX MNXR55989

28. UDP-N-acetylglucosamine:undecaprenylphosphate N-acetylglucosamine -1-phosphate transferase, EC 2.7.8.33
   UDP-N-acetyl-alpha-D-glucosamine(2-) + Undecaprenyl phosphate => UMP + Undecaprenyl diphospho N-acetyl-glucosamine  (cytosol)
   Genes: wecA
   MetaNetX MNXR81467

29. phospho-N-acetylmuramoyl-pentapeptide-transferase (gamma-glutamate), EC 2.7.8.13
   UDP-N-acetylmuramoyl-L-alanyl-gamma-D-glutamyl-L-lysyl-D-alanyl-D-alanine + Undecaprenyl phosphate => Undecaprenyl-diphospho-N-acetylmuramoyl-L-alanyl-gamma-D-glutamyl-L-lysyl-D-alanyl-D-alanine + UMP  (cytosol)
   Genes: mraY
   MetaNetX MNXR55822

30. UDP-N-acetylglucosamine-N-acetylmuramyl-(pentapeptide)pyrophosphoryl-undecaprenol N-acetylglucosamine transferase, EC 2.4.1.227
   Undecaprenyl-diphospho-N-acetylmuramoyl-L-alanyl-gamma-D-glutamyl-L-lysyl-D-alanyl-D-alanine + UDP-N-acetyl-alpha-D-glucosamine(2-) => proton + Undecaprenyl-diphospho-N-acetylmuramoyl-(N-acetylglucosamine)-L-alanyl-gamma-D-glutamyl-L-lysyl-D-alanyl-D-alanine + UDP  (cytosol)
   Genes: murG
   MetaNetX MNXR55984

31. glutamine synthetase (uaaGgla), EC 6.3.1.2
   ATP + Ammonium + Undecaprenyl-diphospho-N-acetylmuramoyl-(N-acetylglucosamine)-L-alanyl-gamma-D-glutamyl-L-lysyl-D-alanyl-D-alanine => ADP + proton + hydrogenphosphate + Undecaprenyl-diphospho-N-acetylmuramoyl-(N-acetylglucosamine)-L-alanyl-D-isoglutaminyl-L-lysyl-D-alanyl-D-alanine  (cytosol)
   Genes: glnA
   MetaNetX MNXR83020

32. Undecaprenyl diphosphate synthase, EC 2.5.1.31
   Farnesyl diphosphate + 8 Isopentenyl diphosphate => 8 Diphosphate + Undecaprenyl diphosphate  (cytosol)
   Genes: ispU
   MetaNetX MNXR55990

33. URFGTT, EC 2.1.1.-
   2-Octaprenyl-6-methoxy-1,4-benzoquinone + S-Adenosyl-L-methionine => 2-Octaprenyl-3-methyl-6-methoxy-1,4-benzoquinone + S-Adenosyl-L-homocysteine + proton  (cytosol)
   Genes: 667120.5.3986_13.peg
   MetaNetX MNXR56039

Genes: wecA, 667120.5.3842_5_4.peg, glnA, plsB, plsY, plsX, mraY, mrcB, mrcA, 667120.5.201_3.peg, rffC, murE, murG, murD, murC, murB, bacA, ispU, 667120.5.3986_13.peg

Subsystem: Cell wall biosynthesis